# Adipocytokine signaling pathway - Manis javanica (Malayan pangolin)
KEGG pathway mjv04920
Organism: Manis javanica (Malayan pangolin) (Eukaryotes > Animals > Mammals > Pholidota)
Genes are placed on KEGG's reference pathway by orthology. The organism may not use every step.
Class: Organismal Systems > Endocrine system

Increased adipocyte volume and number are positively correlated with leptin production, and negatively correlated with production of adiponectin. Leptin is an important regulator of energy intake and metabolic rate primarily by acting at hypothalamic nuclei. Leptin exerts its anorectic effects by modulating the levels of neuropeptides such as NPY, AGRP, and alpha-MSH. This leptin action is through the JAK kinase, STAT3 phosphorylation, and nuclear transcriptional effect. Adiponectin lowers plasma glucose and FFAs. These effects are partly accounted for by adiponectin-induced AMPK activation, which in turn stimulates skeletal muscle fatty acid oxidation and glucose uptake. Furthermore, activation of AMPK by adiponectin suppresses endogenous glucose production, concomitantly with inhibition of PEPCK and G6Pase expression. The proinflammatory cytokine TNFalpha has been implicated as a link between obesity and insulin resistance. TNFalpha interferes with early steps of insulin signaling. Several data have shown that TNFalpha inhibits IRS1 tyrosine phosphorylation by promoting its serine phosphorylation. Among the serine/threonine kinases activated by TNFalpha, JNK, mTOR and IKK have been shown to be involved in this phosphorylation.

Interactions and regulation (reference wiring, genes placed by orthology):
  Key: -> activation, -| inhibition, => induced expression, =| repressed expression, --- binding, -+- dissociation, ..> indirect effect, -/- lost interaction, ... state change.
  TNF -> TNFRSF1A
  TNFRSF1A -> TRADD
  TRADD -> TRAF2
  TRAF2 -> MTOR; MAPK8/MAPK10/MAPK9; CHUK/IKBKB/IKBKG (indirect effect)
  MTOR -| IRS1 group (IRS1, IRS2, IRS4, 108409367 [IRS3])
  CHUK/IKBKB/IKBKG phosphorylates NFKBIB/NFKBIA/NFKBIE
  CHUK/IKBKB/IKBKG -| IRS1 group (phosphorylation)
  MAPK8/MAPK10/MAPK9 -| IRS1 group (phosphorylation)
  NFKB1/RELA -+- NFKBIB/NFKBIA/NFKBIE
  NFKB1/RELA => SOCS3
  SOCS3 -| IRS1 group; LEPR; JAK2
  LEPR -> JAK2
  LEPR -> PPARA; STK11 (indirect effect)
  JAK2 -> STAT3; 108405695 [PTPN11] (phosphorylation)
  STAT3 => SOCS3; POMC; CPT1A group (CPT1A, CPT1B, CPT1C, 118970269 [CPT1B])
  STAT3 =| PPARGC1A; AGRP; NPY
  CPT1A group is linked to ACSL4 group (ACSL4, ACSL1, ACSL3, ACSL6, ACSL5, ACSBG1) via Acyl-CoA
  ACSL4 group is linked to Fatty acid (relation type not given)
  PPARA => CPT1A group
  PPARA is linked to Long-chain fatty acid (relation type not given)
  STK11 -> PRKAA2 group (PRKAA2, PRKAA1, PRKAB2, PRKAB1, PRKAG1, PRKAG3, PRKAG2) (phosphorylation)
  PRKAA2 group -> SLC2A4/SLC2A1 (indirect effect)
  PRKAA2 group -| PCK2/PCK1; G6PC1/G6PC2/G6PC3 (indirect effect)
  PRKAA2 group -| ACACB (phosphorylation)
  ACACB is linked to CPT1A group via Malonyl-CoA
  PRKCQ -> CHUK/IKBKB/IKBKG; MAPK8/MAPK10/MAPK9
  PRKCQ is linked to Diacylglycerol (relation type not given)
  AKT2/AKT3/AKT1 is linked to N-Acylsphingosine (relation type not given)
  CD36 is linked to Fatty acid (relation type not given)
  LEP -> LEPR
  ADIPOQ -> ADIPOR2/ADIPOR1
  ADIPOR2/ADIPOR1 -> PPARA (indirect effect)
  ADIPOR2/ADIPOR1 --- APPL1
  Calcium cation -> CAMKK2
  CAMKK2 -> PRKAA2 group (phosphorylation)
  RXRA/RXRB/RXRG is linked to 9-cis-Retinoic acid (relation type not given)

Genes:
  PRKAG1 (108383453): 5'-AMP-activated protein kinase subunit gamma-1 isoform X1 [K07200]
  CAMKK2 (108384598): calcium/calmodulin-dependent protein kinase kinase 2 isoform X1 [K07359; EC 2.7.11.17]
  ACSL4 (108384616): long-chain-fatty-acid--CoA ligase 4 isoform X1 [K01897; EC 6.2.1.3]
  MAPK8 (108384893): mitogen-activated protein kinase 8 isoform X1 [K04440; EC 2.7.11.24]
  PRKAA2 (108384981): 5'-AMP-activated protein kinase catalytic subunit alpha-2 isoform X1 [K07198; EC 2.7.11.31]
  MAPK10 (108385635): mitogen-activated protein kinase 10 isoform X4 [K04440; EC 2.7.11.24]
  STAT3 (108386068): signal transducer and activator of transcription 3 isoform X1 [K04692]
  ACSL1 (108387076): long-chain-fatty-acid--CoA ligase 1 isoform X1 [K01897; EC 6.2.1.3]
  TNFRSF1A (108387612): tumor necrosis factor receptor superfamily member 1A isoform X1 [K03158]
  AGRP (108390324): agouti-related protein [K05231]
  TRADD (108390345): tumor necrosis factor receptor type 1-associated DEATH domain protein isoform X1 [K03171]
  PCK2 (108390378): phosphoenolpyruvate carboxykinase [GTP], mitochondrial isoform X1 [K01596; EC 4.1.1.32]
  AKT2 (108390484): RAC-beta serine/threonine-protein kinase isoform X1 [K04456; EC 2.7.11.1]
  PRKAG3 (108390518): 5'-AMP-activated protein kinase subunit gamma-3 isoform X1 [K07200]
  MTOR (108390746): serine/threonine-protein kinase mTOR isoform X1 [K07203; EC 2.7.11.1]
  PCK1 (108390936): phosphoenolpyruvate carboxykinase, cytosolic [GTP] [K01596; EC 4.1.1.32]
  POMC (108391586): pro-opiomelanocortin [K05228]
  NFKB1 (108391706): nuclear factor NF-kappa-B p105 subunit [K02580]
  PRKCQ (108392297): protein kinase C theta type isoform X1 [K18052; EC 2.7.11.13]
  PPARGC1A (108392879): peroxisome proliferator-activated receptor gamma coactivator 1-alpha isoform X1 [K07202]
  AKT3 (108393746): RAC-gamma serine/threonine-protein kinase isoform X2 [K04456; EC 2.7.11.1]
  G6PC1 (108394606): glucose-6-phosphatase catalytic subunit 1 isoform X1 [K01084; EC 3.1.3.9]
  LEP (108395315): leptin isoform X2 [K05424]
  JAK2 (108395333): tyrosine-protein kinase JAK2 [K04447; EC 2.7.10.2]
  NFKBIB (108395444): NF-kappa-B inhibitor beta [K02581]
  ADIPOR2 (108395655): adiponectin receptor protein 2 isoform X2 [K07297]
  NPY (108396195): pro-neuropeptide Y [K05232]
  RXRB (108396293): retinoic acid receptor RXR-beta isoform X1 [K08525]
  ADIPOR1 (108396313): adiponectin receptor protein 1 [K07297]
  ADIPOQ (108396781): adiponectin [K07296]
  MAPK9 (108396943): mitogen-activated protein kinase 9 isoform X1 [K04440; EC 2.7.11.24]
  RELA (108397005): transcription factor p65 isoform X1 [K04735]
  IRS1 (108397189): insulin receptor substrate 1 [K16172]
  APPL1 (108397387): DCC-interacting protein 13-alpha isoform X1 [K08733]
  ACSBG1 (108397418): long-chain-fatty-acid--CoA ligase ACSBG1 isoform X1 [K15013; EC 6.2.1.3]
  ACSL3 (108397424): long-chain-fatty-acid--CoA ligase 3 isoform X1 [K01897; EC 6.2.1.3]
  AKT1 (108397433): RAC-alpha serine/threonine-protein kinase [K04456; EC 2.7.11.1]
  G6PC2 (108397568): glucose-6-phosphatase 2 [K01084; EC 3.1.3.9]
  TNF (108397877): tumor necrosis factor [K03156]
  STK11 (108399430): serine/threonine-protein kinase STK11 isoform X4 [K07298; EC 2.7.11.1]
  RXRA (108399547): retinoic acid receptor RXR-alpha isoform X1 [K08524]
  IKBKB (108399795): inhibitor of nuclear factor kappa-B kinase subunit beta isoform X1 [K07209; EC 2.7.11.10]
  ACACB (108399878): acetyl-CoA carboxylase 2 isoform X1 [K01946; EC 6.4.1.2, 6.3.4.14, 2.1.3.15]
  CPT1C (108400334): carnitine O-palmitoyltransferase 1, brain isoform isoform X1 [K19524; EC 2.3.1.21]
  IKBKG (108400819): NF-kappa-B essential modulator isoform X1 [K07210]
  NFKBIA (108402523): NF-kappa-B inhibitor alpha [K04734]
  RXRG (108402724): retinoic acid receptor RXR-gamma isoform X1 [K08526]
  IRS2 (108403230): insulin receptor substrate 2 isoform X1 [K07187]
  PRKAB2 (108403327): 5'-AMP-activated protein kinase subunit beta-2 [K07199]
  CPT1A (108403489): carnitine O-palmitoyltransferase 1, liver isoform [K08765; EC 2.3.1.21]
  108405695: tyrosine-protein phosphatase non-receptor type 11-like isoform X1 [K07293; EC 3.1.3.48]
  PRKAG2 (108405748): 5'-AMP-activated protein kinase subunit gamma-2 isoform X1 [K07200]
  IRS4 (108406099): insulin receptor substrate 4 [K17446]
  LEPR (108406161): leptin receptor isoform X1 [K05062]
  SLC2A4 (108406495): solute carrier family 2, facilitated glucose transporter member 4 [K07191]
  ACSL6 (108406594): long-chain-fatty-acid--CoA ligase 6 isoform X1 [K01897; EC 6.2.1.3]
  SLC2A1 (108406715): solute carrier family 2, facilitated glucose transporter member 1 [K07299]
  PPARA (108406728): peroxisome proliferator-activated receptor alpha isoform X1 [K07294]
  TRAF2 (108406827): TNF receptor-associated factor 2 isoform X4 [K03173; EC 2.3.2.27]
  NFKBIE (108407145): NF-kappa-B inhibitor epsilon [K05872]
  CD36 (108407748): platelet glycoprotein 4 isoform X1 [K06259]
  SOCS3 (108407802): suppressor of cytokine signaling 3 [K04696]
  CPT1B (108407876): carnitine O-palmitoyltransferase 1, muscle isoform isoform X2 [K19523; EC 2.3.1.21]
  ACSL5 (108408172): long-chain-fatty-acid--CoA ligase 5 [K01897; EC 6.2.1.3]
  PRKAB1 (108408200): 5'-AMP-activated protein kinase subunit beta-1 isoform X2 [K07199]
  PRKAA1 (108408223): 5'-AMP-activated protein kinase catalytic subunit alpha-1 isoform X3 [K07198; EC 2.7.11.31]
  108409367: insulin receptor substrate 3 [K17445]
  CHUK (108409586): inhibitor of nuclear factor kappa-B kinase subunit alpha isoform X1 [K04467; EC 2.7.11.10]
  G6PC3 (108410004): glucose-6-phosphatase 3 isoform X1 [K01084; EC 3.1.3.9]
  118970269: carnitine O-palmitoyltransferase 1, muscle isoform isoform X1 [K19523; EC 2.3.1.21]

Compounds on the reference map, across all species:
Acyl-CoA; Calcium cation; Malonyl-CoA; Fatty acid; Diacylglycerol; N-Acylsphingosine; Long-chain fatty acid; 9-cis-Retinoic acid

Related pathways:
  MAPK signaling pathway; Insulin signaling pathway
